Organism: Caenorhabditis elegans
EC: 1.4.3.3

Function:
Catalyzes oxidative deamination of D-amino acids, in particular D-alanine, and could be responsible for the degradation of diet-derived D-alanine in the intestine. Acts on a variety of D-amino acids with greater preference towards those with basic and aromatic groups followed by those bearing neutral groups. Has no activity against acidic D-amino acids, L-amino acids or N-methyl-L-aspartic acid. May play a role in egg-laying events and early development.

Reactions catalysed:
D-Aspartic acid + Water + Oxygen <=> Oxalacetic acid + Ammonia + Hydrogen peroxide

Enzyme or complex: D-aspartate oxidase (D-amino-acid oxidase, daao-1, UniProt Q95XG9)